Organism: Taenia solium. Proteins placed by automatic annotation (unreviewed entries).

Sub-pathway: pyruvate from D-glyceraldehyde 3-phosphate
Step 1 of 5: glyceraldehyde-3-phosphate dehydrogenase (phosphorylating) (EC 1.2.1.12); glyceraldehyde-3-phosphate dehydrogenase (NAD(P)(+)) (phosphorylating) (EC 1.2.1.59). Genes: GAPDH (A8R8Q4)
  D-glyceraldehyde 3-phosphate + phosphate + NAD(+) = (2R)-3-phospho-glyceroyl phosphate + NADH + H(+) [RHEA:10300]

Not placed at a step:
Other members. Genes: V5T827, A0A1S5WII1, Eno3 (A0A2P1AM74), Eno2 (A0A2P1AM75), Eno4 (A0A2P1BTJ0)

Pathway: glycolysis (carbohydrate degradation) in Taenia solium.
